Pathway: Motor proteins - Conger conger (European conger)
KEGG pathway ccog04814
Organism: Conger conger (European conger) (Eukaryotes > Animals > Fishes > other Teleostei)
Derived from the reference map by orthology, which does not show that the pathway is active here.
Class: Cellular Processes > Cell motility

## Genes
  dctn1b (133130062): (RefSeq) dynactin subunit 1 isoform X1 [K04648]
  133134695: dynactin subunit 1-like isoform X1 [K04648]
  133113998: actin, cytoplasmic 1 [K05692]
  133114977: actin, cytoplasmic 1-like [K05692]
  myl1 (133116803): myosin light chain 1, skeletal muscle isoform isoform X1 [K05738]
  133109348: troponin C, slow skeletal and cardiac muscles [K05865]
  tnnc1b (133109791): troponin C type 1b (slow) [K05865]
  133110082: tubulin alpha-1B chain-like [K07374]
  133110132: tubulin alpha chain [K07374]
  133115733: tubulin alpha-8 chain-like [K07374]
  133116194: tubulin alpha-1A chain-like [K07374]
  133116195: tubulin alpha chain-like [K07374]
  133116437: tubulin alpha-8 chain-like [K07374]
  133116458: tubulin alpha chain-like [K07374]
  133116485: tubulin alpha chain [K07374]
  133117964: tubulin alpha-8 chain-like [K07374]
  133124619: tubulin alpha chain-like [K07374]
  133125219: tubulin alpha chain-like [K07374]
  133132382: tubulin alpha-1C chain [K07374]
  133137587: tubulin alpha-8 chain-like [K07374]
  133138201: tubulin alpha-1A chain-like [K07374]
  133138202: tubulin alpha-1B chain-like isoform X1 [K07374]
  133138394: tubulin alpha-8 chain-like isoform X1 [K07374]
  133138451: tubulin alpha chain-like [K07374]
  133138624: tubulin alpha-1A chain-like [K07374]
  133140842: tubulin alpha-1C chain-like [K07374]
  133141759: tubulin alpha-1C chain-like [K07374]
  tubb1 (133109759): (RefSeq) tubulin beta-1 chain [K07375]
  133111162: tubulin beta-3 chain [K07375]
  133113905: tubulin beta-4B chain-like [K07375]
  133114281: tubulin beta-4B chain-like [K07375]
  133116835: tubulin beta-4B chain-like [K07375]
  tubb5 (133124840): (RefSeq) tubulin beta-5 chain [K07375]
  tubb6 (133126307): (RefSeq) tubulin, beta 6 class V [K07375]
  133127485: tubulin beta chain-like [K07375]
  133131312: tubulin beta chain-like [K07375]
  133132242: tubulin beta-4B chain [K07375]
  133135474: tubulin beta-4 chain [K07375]
  133140886: tubulin beta chain-like [K07375]
  tubb4ba (133141680): (RefSeq) beta-tubulin family protein [K07375]
  myo3a (133125965): (RefSeq) myosin-IIIa [K08834; EC 2.7.11.1]
  133123271: tropomyosin 3 [K09290]
  tpm3 (133137457): tropomyosin alpha-3 chain isoform X1 [K09290]
  myl2b (133140261): myosin, light chain 2b, regulatory, cardiac, slow isoform X1 [K10351]
  133142057: myosin regulatory light chain 2 [K10351]
  133114521: myosin heavy chain 9/10/11/14 [K10352]
  133115226: myosin heavy chain 9/10/11/14 [K10352]
  133115334: myosin heavy chain 9/10/11/14 [K10352]
  133119440: myosin heavy chain 9/10/11/14 [K10352]
  myh11a (133122336): myosin-11a isoform X1 [K10352]
  133122590: myosin heavy chain 9/10/11/14 [K10352]
  133111310: unconventional myosin-Ie-like [K10356]
  myo1d (133121757): (RefSeq) unconventional myosin-Id [K10356]
  myo1b (133123971): (RefSeq) unconventional myosin-Ib isoform X1 [K10356]
  myo1eb (133125958): (RefSeq) myosin IEb [K10356]
  myo1f (133126101): (RefSeq) unconventional myosin-If [K10356]
  133130802: unconventional myosin-Ie-like isoform X1 [K10356]
  133132292: unconventional myosin-Ic-like isoform X1 [K10356]
  myo1g (133137493): (RefSeq) unconventional myosin-Ig [K10356]
  myo1ha (133140413): (RefSeq) unconventional myosin-Ih [K10356]
  myo1hb (133141709): (RefSeq) unconventional myosin-Ih [K10356]
  myo5aa (133111026): myosin V [K10357]
  si:dkey-110c1.10 (133126041): myosin V [K10357]
  133130221: myosin V [K10357]
  myo5c (133130709): myosin V [K10357]
  myo5b (133141642): myosin V [K10357]
  myo6b (133127067): myosin VI [K10358]
  133128785: myosin VI [K10358]
  myo7aa (133107667): myosin VIIa [K10359]
  133132347: myosin VIIa [K10359]
  133110948: myosin IX [K10360]
  myo9bl (133127742): myosin IX [K10360]
  133129019: myosin IX [K10360]
  myo15aa (133114039): myosin XV [K10361]
  myo15ab (133121269): myosin XV [K10361]
  myo15b (133121285): myosin XV [K10361]
  133110396: F-actin-capping protein subunit alpha [K10364]
  133119151: F-actin-capping protein subunit alpha [K10364]
  133134944: F-actin-capping protein subunit alpha [K10364]
  133139280: F-actin-capping protein subunit alpha [K10364]
  capzb (133110095): F-actin-capping protein subunit beta isoform X1 [K10365]
  133139063: F-actin-capping protein subunit beta [K10365]
  133110029: troponin I, slow skeletal muscle [K10371]
  tnni1c (133119034): troponin I, skeletal, slow c [K10371]
  133135140: troponin I, slow skeletal muscle [K10371]
  133135208: troponin I, slow skeletal muscle [K10371]
  133135456: troponin I, slow skeletal muscle [K10371]
  133138777: troponin I, slow skeletal muscle [K10371]
  tnnt1 (133114202): troponin T, slow skeletal muscle [K10372]
  133121474: troponin T, slow skeletal muscle [K10372]
  133105446: tropomyosin 1 [K10373]
  133111629: tropomyosin 1 [K10373]
  133130770: tropomyosin 1 [K10373]
  tpm4a (133125913): tropomyosin 4a isoform X1 [K10375]
  133128094: tropomyosin 4 [K10375]
  tubg1 (133115071): (RefSeq) tubulin gamma-1 chain [K10389]
  tubd1 (133108337): (RefSeq) tubulin delta chain [K10390]
  tube1 (133129310): (RefSeq) tubulin epsilon chain [K10391]
  133110071: kinesin family member 1 [K10392]
  133123954: kinesin family member 1 [K10392]
  kif1aa (133127724): kinesin family member 1 [K10392]
  kif1ab (133127944): kinesin family member 1 [K10392]
  kif1b (133138485): kinesin family member 1 [K10392]
  kif2c (133128745): (RefSeq) kinesin-like protein KIF2C isoform X1 [K10393]
  133140569: kinesin-like protein KIF2A [K10393]
  133140627: kinesin-like protein KIF2A isoform X1 [K10393]
  133141147: kinesin-like protein KIF24 [K10393]
  kif2a (133142263): (RefSeq) kinesin-like protein KIF2A isoform X1 [K10393]
  kif3a (133123965): kinesin family member 3A [K10394]
  133124273: kinesin family member 4 [K10395]
  kif4 (133132837): kinesin family member 4 [K10395]
  kif5ab (133109983): kinesin family member 5 (plus-end-directed kinesin ATPase) [K10396; EC 5.6.1.3]
  kif5c (133124365): kinesin family member 5 (plus-end-directed kinesin ATPase) [K10396; EC 5.6.1.3]
  133126133: kinesin family member 5 (plus-end-directed kinesin ATPase) [K10396; EC 5.6.1.3]
  133136522: kinesin family member 5 (plus-end-directed kinesin ATPase) [K10396; EC 5.6.1.3]
  kif5aa (133139595): kinesin family member 5 (plus-end-directed kinesin ATPase) [K10396; EC 5.6.1.3]
  kif9 (133127356): kinesin family member 6/9 [K10397]
  kif6 (133138431): kinesin family member 6/9 [K10397]
  kif11 (133121874): (RefSeq) kinesin-like protein KIF11 isoform X1 [K10398]
  133133588: kinesin family member 12 [K10399]
  kif18a (133130831): kinesin family member 18A [K10401]
  kif20bb (133122663): (RefSeq) kinesin-like protein KIF20B [K10402]
  133123413: kinesin-like protein KIF20A [K10402]
  zgc:56231 (133125909): (RefSeq) kinesin-like protein KIF20A isoform X1 [K10402]
  kif20a (133133140): (RefSeq) kinesin-like protein KIF20A isoform X1 [K10402]
  kif22 (133121541): kinesin family member 22 [K10403]
  kif26ab (133107689): kinesin family member 26 [K10404]
  133128699: kinesin family member 26 [K10404]
  kif26ba (133141916): kinesin family member 26 [K10404]
  kifc1 (133136161): (RefSeq) kinesin-like protein KIFC1 [K10405; EC 5.6.1.4]
  si:ch211-257p13.3 (133125559): kinesin family member C2/C3 [K10406]
  kifc3 (133131562): kinesin family member C2/C3 [K10406]
  klc3 (133107705): kinesin light chain [K10407]
  133118043: kinesin light chain [K10407]
  133122890: kinesin light chain [K10407]
  klc2 (133124048): kinesin light chain [K10407]
  klc1a (133132161): kinesin light chain [K10407]
  dnah1 (133110172): dynein axonemal heavy chain [K10408]
  dnah9 (133114022): dynein axonemal heavy chain [K10408]
  dnah9l (133116320): dynein axonemal heavy chain [K10408]
  dnah7 (133116908): dynein axonemal heavy chain [K10408]
  dnah6 (133118825): dynein axonemal heavy chain [K10408]
  133121221: dynein axonemal heavy chain [K10408]
  dnah3 (133121253): dynein axonemal heavy chain [K10408]
  si:dkey-233k19.3 (133121795): dynein axonemal heavy chain [K10408]
  dnah2 (133123559): dynein axonemal heavy chain [K10408]
  dnah5l (133126615): dynein axonemal heavy chain [K10408]
  dnah5 (133129294): dynein axonemal heavy chain [K10408]
  dnah12 (133139602): dynein axonemal heavy chain [K10408]
  dnai1.2 (133142081): dynein axonemal intermediate chain 1 [K10409]
  dnal1 (133141535): dynein axonemal light chain 1 [K10411]
  dnal4a (133114828): dynein axonemal light chain 4 [K10412]
  dnal4b (133121915): dynein axonemal light chain 4 [K10412]
  dync1h1 (133105558): (RefSeq) cytoplasmic dynein 1 heavy chain 1 isoform X1 [K10413]
  dync2h1 (133107688): (RefSeq) dynein cytoplasmic 2 heavy chain 1 isoform X1 [K10414]
  dync1i1 (133110457): (RefSeq) cytoplasmic dynein 1 intermediate chain 1 isoform X1 [K10415]
  133123740: dynein, cytoplasmic 1, intermediate chain 2a isoform X1 [K10415]
  133111002: cytoplasmic dynein 1 light intermediate chain 2-like [K10416]
  dync1li2 (133130397): (RefSeq) cytoplasmic dynein 1 light intermediate chain 2 isoform X1 [K10416]
  133136190: cytoplasmic dynein 1 light intermediate chain 1-like isoform X1 [K10416]
  dync1li1 (133136795): (RefSeq) cytoplasmic dynein 1 light intermediate chain 1 isoform X1 [K10416]
  dync2li1 (133118263): (RefSeq) cytoplasmic dynein 2 light intermediate chain 1 [K10417]
  dynll2b (133132113): dynein light chain LC8-type [K10418]
  133142180: dynein light chain LC8-type [K10418]
  dynlrb1 (133110185): dynein light chain roadblock-type [K10419]
  133131180: dynein light chain roadblock-type [K10419]
  133105482: dynein light chain Tctex-type 1/3 [K10420]
  133116406: dynein light chain Tctex-type 1/3 [K10420]
  dynlt3 (133125178): dynein light chain Tctex-type 1/3 [K10420]
  dynlt1b (133129165): dynein light chain Tctex-type 1/3 [K10420]
  dctn2 (133110628): (RefSeq) dynactin subunit 2 [K10424]
  133133663: dynactin subunit 3-like isoform X1 [K10425]
  133137189: dynactin subunit 3-like [K10425]
  dctn4 (133124195): (RefSeq) dynactin subunit 4 isoform X1 [K10426]
  dctn5 (133121728): (RefSeq) dynactin subunit 5 [K10427]
  133131040: dynactin subunit 6-like [K10428]
  dctn6 (133135492): (RefSeq) dynactin subunit 6 [K10428]
  dnai2b (133122574): dynein axonemal intermediate chain 2 [K11143]
  133141302: centromere-associated protein E-like isoform X1 [K11498]
  133109525: troponin C, skeletal muscle [K12042]
  133109526: troponin C, skeletal muscle [K12042]
  133138962: troponin C, skeletal muscle [K12042]
  133111307: troponin I, fast skeletal muscle [K12043]
  133111308: troponin I, fast skeletal muscle [K12043]
  133111309: troponin I, fast skeletal muscle [K12043]
  133111377: troponin I, fast skeletal muscle [K12043]
  133111394: troponin I, fast skeletal muscle [K12043]
  133130077: troponin I, fast skeletal muscle [K12043]
  133130260: troponin I, fast skeletal muscle [K12043]
  133130261: troponin I, fast skeletal muscle [K12043]
  133130573: troponin I, fast skeletal muscle [K12043]
  133109894: troponin T, cardiac muscle [K12045]
  133119164: troponin T, cardiac muscle [K12045]
  tnnt2c (133119390): troponin T2c, cardiac isoform X1 [K12045]
  133134970: troponin T, cardiac muscle [K12045]
  tnnt2a (133138611): troponin T type 2a (cardiac) [K12045]
  133111295: troponin T, fast skeletal muscle [K12046]
  tnnt3b (133130574): troponin T type 3b (skeletal, fast) [K12046]
  acta2 (133113959): actin, aortic smooth muscle [K12313]
  133111424: actin, alpha cardiac muscle [K12314]
  acta1b (133117985): actin alpha 1, skeletal muscle b [K12314]
  133121603: actin, alpha cardiac muscle [K12314]
  133122114: actin, alpha cardiac muscle [K12314]
  actc1a (133128103): actin, alpha cardiac muscle 1a [K12314]
  133130603: actin, alpha cardiac muscle [K12314]
  133116757: myosin X [K12559]
  myo10l3 (133124115): myosin X [K12559]
  myo10 (133137036): myosin X [K12559]
  myl4 (133114535): myosin light chain 4 isoform X1 [K12750]
  zgc:163073 (133119182): myosin light chain 4 [K12750]
  133140388: myosin light chain 4 [K12750]
  133141988: myosin light chain 4 [K12750]
  zgc:153867 (133138146): myosin light chain 6 [K12751]
  133141853: myosin regulatory light chain 5 [K12753]
  myl7 (133139985): myosin regulatory light chain 2, atrial isoform [K12754]
  133110564: myosin regulatory light chain 9 [K12755]
  133138382: myosin regulatory light chain 9 [K12755]
  133107290: myosin regulatory light chain 10 [K12756]
  myl10 (133132322): myosin regulatory light chain 10 [K12756]
  myl12.1 (133126090): myosin regulatory light chain 12 [K12757]
  myl12.2 (133137075): myosin regulatory light chain 12 [K12757]
  133114288: fast skeletal myosin light chain 2 [K12758]
  133121859: fast skeletal myosin light chain 2 [K12758]
  stard9 (133140277): (RefSeq) stAR-related lipid transfer protein 9 [K16491]
  hook3 (133141667): (RefSeq) protein Hook homolog 3 isoform X1 [K16536]
  actr1b (133140707): (RefSeq) actin related protein 1B [K16575]
  133128603: actin-related protein 10-like [K16576]
  133136910: actin-related protein 10-like [K16576]
  bicdl2 (133132147): (RefSeq) BICD family-like cargo adapter 2 [K16756]
  133133702: BICD family-like cargo adapter 1 isoform X1 [K16756]
  bicdl1 (133140674): (RefSeq) BICD family-like cargo adapter 1 [K16756]
  kif23 (133111590): (RefSeq) LOW QUALITY PROTEIN: kinesin-like protein KIF23 [K17387]
  133123507: unconventional myosin-XVI-like [K17481]
  133126833: myosin heavy chain 6/7 [K17751]
  133126834: myosin heavy chain 6/7 [K17751]
  133126881: myosin heavy chain 6/7 [K17751]
  myh6 (133128225): myosin-6 [K17751]
  133136558: myosin heavy chain 6/7 [K17751]
  133136559: myosin heavy chain 6/7 [K17751]
  133136560: myosin heavy chain 6/7 [K17751]
  kif13a (133123348): kinesin family member 13 [K17914]
  kif13bb (133127890): kinesin family member 13 [K17914]
  kif14 (133127795): kinesin family member 14 [K17915]
  kif16ba (133113982): kinesin family member 16B [K17916]
  kif25 (133128852): kinesin family member 25 [K18627]
  kif7 (133130602): kinesin family member 7 [K18806]
  133110180: kinesin family member 3B [K20196]
  kif3b (133138346): kinesin family member 3B [K20196]
  133129303: kinesin family member 3C [K20197]
  kif17 (133110015): kinesin family member 17 [K20198]
  kif21b (133109708): kinesin family member 21 [K24185]
  133118908: kinesin family member 21 [K24185]
  kif21a (133134734): kinesin family member 21 [K24185]
  133138361: kinesin family member 21 [K24185]
  133140535: kinesin family member 27 [K24186]
  133109558: myosin heavy chain 1/2/3/4/8/13/7B/15 [K24220]
  133109559: myosin heavy chain 1/2/3/4/8/13/7B/15 [K24220]
  133109560: myosin heavy chain 1/2/3/4/8/13/7B/15 [K24220]
  133109561: myosin heavy chain 1/2/3/4/8/13/7B/15 [K24220]
  133109562: myosin heavy chain 1/2/3/4/8/13/7B/15 [K24220]
  133109563: myosin heavy chain 1/2/3/4/8/13/7B/15 [K24220]
  133109564: myosin heavy chain 1/2/3/4/8/13/7B/15 [K24220]
  133109565: myosin heavy chain 1/2/3/4/8/13/7B/15 [K24220]
  133109566: myosin heavy chain 1/2/3/4/8/13/7B/15 [K24220]
  133109567: myosin heavy chain 1/2/3/4/8/13/7B/15 [K24220]
  133109568: myosin heavy chain 1/2/3/4/8/13/7B/15 [K24220]
  myh7ba (133109678): myosin, heavy chain 7B, cardiac muscle, beta a [K24220]
  133113015: myosin heavy chain 1/2/3/4/8/13/7B/15 [K24220]
  133114117: myosin heavy chain 1/2/3/4/8/13/7B/15 [K24220]
  133114223: myosin heavy chain 1/2/3/4/8/13/7B/15 [K24220]
  133114224: myosin heavy chain 1/2/3/4/8/13/7B/15 [K24220]
  133139513: myosin heavy chain 1/2/3/4/8/13/7B/15 [K24220]
  133141705: myosin heavy chain 1/2/3/4/8/13/7B/15 [K24220]
  133141706: myosin heavy chain 1/2/3/4/8/13/7B/15 [K24220]
  133141707: myosin heavy chain 1/2/3/4/8/13/7B/15 [K24220]
  133141708: myosin heavy chain 1/2/3/4/8/13/7B/15 [K24220]
  dnai3 (133127367): dynein axonemal intermediate chain 3 [K24722]
  dnai4 (133127299): dynein axonemal intermediate chain 4 [K24723]
  kifap3a (133127266): kinesin-associated protein 3 [K25388]
  133128920: dynein light chain Tctex-type 4 [K25420]
  dynlt5 (133129571): dynein light chain Tctex-type 5 [K25421]
  133133704: myosin XIX [K25838]
  si:dkey-26i13.8 (133111782): kinesin family member 19 [K26157]
  kif19 (133121933): kinesin family member 19 [K26157]
